# Solute transport > carrier-mediated transport > MFS superfamily

Organism: Populus trichocarpa
Source: MapMan bin assignment (PLAZA 5.0)

Solute transport > carrier-mediated transport > MFS superfamily > SP family (63):
LOC7494335, LOC7471751, LOC18099475, LOC7490814, LOC7479257, LOC7459030, LOC7458517, LOC18098159, LOC7469598, LOC7475078, LOC7498008, Potri.004G133340, LOC7456301, LOC7463217, LOC7468396, LOC7457178, LOC7460374, LOC7480447, LOC112327282, LOC7473880, LOC7457864, LOC7485658, LOC7466267, LOC7461205, LOC18105190,
LOC18098839, LOC7473186, LOC7455661, Potri.004G133420, LOC7468006, LOC7486368, LOC7463688, LOC18098814, LOC18097611, LOC127905176, LOC7467478, LOC7457176, LOC7467985, Potri.006G158700, LOC7481490, LOC7463359, LOC7470032, LOC7455219, LOC7461506, LOC7488934, LOC18102520, LOC7456387, LOC7478073, LOC7494416, LOC7495151,
LOC7467477, LOC7478024, LOC18101010, LOC7495801, LOC7473882, LOC7476294, LOC18097622, LOC18098406, LOC7481451, LOC7495269, LOC18098838, LOC7455819, LOC7473311

Solute transport > carrier-mediated transport > MFS superfamily > nitrate transporter (NRT2) (7):
- LOC127904875 (high affinity nitrate transporter 2.5-like)
- LOC7457762 (high affinity nitrate transporter 2.5)
- LOC7457764 (high affinity nitrate transporter 2.5)
- LOC7458066 (high affinity nitrate transporter 2.5)
- LOC7463307 (high-affinity nitrate transporter 2.1)
- LOC7463308 (high-affinity nitrate transporter 2.1)
- LOC7487860 (high affinity nitrate transporter 2.7)

Solute transport > carrier-mediated transport > MFS superfamily > N-acetylglucosamine transporter (NGT) (2):
- LOC7493473 (UNC93-like protein 1)
- Potri.012G011000

Solute transport > carrier-mediated transport > MFS superfamily > organic anion transporter (OATP) (2):
LOC7470780, LOC7478769

Solute transport > carrier-mediated transport > MFS superfamily > iron-regulated metal cation transporter (FPN) (3):
LOC18098574, LOC18109750, LOC7488753

Solute transport > carrier-mediated transport > MFS superfamily > ATP:ADP antiporter (NTT) (2):
- LOC7478375 (plastidic ATP/ADP-transporter)
- LOC7486621 (plastidic ATP/ADP-transporter)

Solute transport > carrier-mediated transport > MFS superfamily > molybdate anion transporter (MOT2) (4):
LOC18101135, LOC7464295, LOC7497513, LOC7464524

Solute transport > carrier-mediated transport > MFS superfamily > anion transporter (Fabaceae-N70) (21):
LOC18094041 LOC18096676 LOC18098243 LOC18099178 LOC18099889 LOC18100136 LOC18101355 LOC18104218 LOC18107210 LOC7453639 LOC7454562 LOC7456238 LOC7462526 LOC7463316 LOC7465486 LOC7470542 LOC7472131 LOC7483778 LOC7497425 LOC7498134 Potri.003G016725

Solute transport > carrier-mediated transport > MFS superfamily > solute transporter (UNE2) (3):
LOC7473146, LOC7490218, Potri.007G091800

Solute transport > carrier-mediated transport > MFS superfamily > DHA-1 family (12):
- LOC7455882 (protein ZINC INDUCED FACILITATOR-LIKE 1)
- LOC7478080 (SPX domain-containing membrane protein At4g22990)
- LOC7477174 (uncharacterized LOC7477174)
- LOC7479251 (SPX domain-containing membrane protein At4g22990)
- LOC7474984 (uncharacterized LOC7474984)
- LOC7486914 (uncharacterized LOC7486914)
- LOC7453664 (uncharacterized LOC7453664)
- LOC7496897 (uncharacterized LOC7496897)
- LOC7479627 (protein ZINC INDUCED FACILITATOR 1)
- LOC7486851 (protein ZINC INDUCED FACILITATOR-LIKE 1)
- LOC7496936 (SPX domain-containing membrane protein At4g22990)
- LOC7494001 (uncharacterized LOC7494001)

Solute transport > carrier-mediated transport > MFS superfamily > OCT family (11):
LOC112325921, Potri.018G151700, LOC7465573, LOC7464113, LOC7454030, LOC7497754, LOC7481607, LOC18105616, Potri.010G174400, LOC18107894, LOC18104730

Solute transport > carrier-mediated transport > MFS superfamily > sugar transporter (SUT/SUC) (5):
LOC18096251 LOC18104481 LOC7459047 LOC7467435 LOC7471492

Solute transport > carrier-mediated transport > MFS superfamily > small solute transporter (BT1) (12):
- LOC18103432 (probable folate-biopterin transporter 4)
- LOC7459202 (probable folate-biopterin transporter 7)
- LOC7465428 (probable folate-biopterin transporter 6)
- LOC7465431 (probable folate-biopterin transporter 2)
- LOC7468697 (probable folate-biopterin transporter 2)
- LOC7474196 (folate-biopterin transporter 1, chloroplastic)
- LOC7475433 (probable folate-biopterin transporter 8, chloroplastic)
- LOC7476783 (probable folate-biopterin transporter 3)
- LOC7489159 (probable folate-biopterin transporter 6)
- LOC7493895 (probable folate-biopterin transporter 7)
- LOC7494759 (probable folate-biopterin transporter 8, chloroplastic)
- Potri.011G137400

Solute transport > carrier-mediated transport > MFS superfamily > phosphate transporter (PHT1) (13):
LOC18099504, LOC18102476, LOC18102477, LOC18105675, LOC18108347, LOC7469142, LOC7474552, LOC7476911, LOC7479975, LOC7485660, LOC7495847, Potri.010G071700, Potri.010G072000

Solute transport > carrier-mediated transport > MFS superfamily > phosphate transporter (PHT4) (9):
- LOC18099899 (probable anion transporter 6, chloroplastic)
- LOC18111057 (probable anion transporter 6, chloroplastic)
- LOC7461774 (ascorbate transporter, chloroplastic-like)
- LOC7463360 (probable anion transporter 5)
- LOC7466045 (probable anion transporter 3, chloroplastic)
- LOC7468011 (probable anion transporter 4, chloroplastic)
- LOC7478542 (probable anion transporter 1, chloroplastic)
- LOC7481487 (sodium-dependent phosphate transport protein 1, chloroplastic)
- LOC7496975 (ascorbate transporter, chloroplastic)

Solute transport > carrier-mediated transport > MFS superfamily > organic phosphate/glycerol-3-phosphate permease (G3P) (5):
- LOC18094006 (putative glycerol-3-phosphate transporter 1)
- Potri.003G082366
- LOC7465506 (putative glycerol-3-phosphate transporter 1)
- LOC7489481 (putative glycerol-3-phosphate transporter 5)
- LOC18094568 (putative glycerol-3-phosphate transporter 4)

Solute transport > carrier-mediated transport > MFS superfamily > anion transporter (NRT1/PTR) (79):
- LOC112323894 (protein NRT1/ PTR FAMILY 5.10)
- LOC112324955 (protein NRT1/ PTR FAMILY 1.2)
- LOC112324983 (protein NRT1/ PTR FAMILY 1.2)
- LOC112324991 (protein NRT1/ PTR FAMILY 1.2)
- LOC112325216 (protein NRT1/ PTR FAMILY 5.10-like)
- LOC112326053 (protein NRT1/ PTR FAMILY 5.10)
- LOC112326571 (protein NRT1/ PTR FAMILY 5.2)
- LOC18094195 (protein NRT1/ PTR FAMILY 7.3)
- LOC18096587 (protein NRT1/ PTR FAMILY 4.3)
- LOC18096941 (protein NRT1/ PTR FAMILY 7.3)
- LOC18097184 (protein NRT1/ PTR FAMILY 5.4)
- LOC18098368 (protein NRT1/ PTR FAMILY 4.3)
- LOC18098442 (protein NRT1/ PTR FAMILY 4.5)
- LOC18102345 (protein NRT1/ PTR FAMILY 4.6)
- LOC18102349 (protein NRT1/ PTR FAMILY 2.13)
- LOC18104398 (protein NRT1/ PTR FAMILY 5.10)
- LOC18104399 (protein NRT1/ PTR FAMILY 5.10)
- LOC18104402 (protein NRT1/ PTR FAMILY 5.10)
- LOC18104953 (protein NRT1/ PTR FAMILY 4.5)
- LOC18106303 (protein NRT1/ PTR FAMILY 8.1)
- LOC18106479 (protein NRT1/ PTR FAMILY 5.6)
- LOC18106686 (protein NRT1/ PTR FAMILY 5.8)
- LOC18107290 (protein NRT1/ PTR FAMILY 2.10)
- LOC18107475 (protein NRT1/ PTR FAMILY 1.2)
- LOC18107477 (protein NRT1/ PTR FAMILY 1.2)
- LOC18108400 (protein NRT1/ PTR FAMILY 4.4)
- LOC18109809 (uncharacterized LOC18109809)
- LOC7454959 (protein NRT1/ PTR FAMILY 2.8)
- LOC7454960 (protein NRT1/ PTR FAMILY 5.6)
- LOC7455769 (protein NRT1/ PTR FAMILY 7.1)
- LOC7457890 (protein NRT1/ PTR FAMILY 2.7)
- LOC7458963 (protein NRT1/ PTR FAMILY 1.2)
- LOC7458964 (protein NRT1/ PTR FAMILY 1.2)
- LOC7459085 (protein NRT1/ PTR FAMILY 8.3)
- LOC7459232 (protein NRT1/ PTR FAMILY 5.1)
- LOC7459553 (protein NRT1/ PTR FAMILY 5.2)
- LOC7459981 (protein NRT1/ PTR FAMILY 5.2)
- LOC7462335 (protein NRT1/ PTR FAMILY 8.3)
- LOC7463390 (protein NRT1/ PTR FAMILY 7.2)
- LOC7463611 (protein NRT1/ PTR FAMILY 7.1)
- LOC7464070 (protein NRT1/ PTR FAMILY 3.1)
- LOC7466050 (protein NRT1/ PTR FAMILY 8.1)
- LOC7466903 (protein NRT1/ PTR FAMILY 3.1)
- LOC7467401 (protein NRT1/ PTR FAMILY 5.10)
- LOC7468520 (protein NRT1/ PTR FAMILY 6.4)
- LOC7468583 (protein NRT1/ PTR FAMILY 8.1)
- LOC7470187 (protein NRT1/ PTR FAMILY 4.5)
- LOC7470568 (protein NRT1/ PTR FAMILY 1.2)
- LOC7471179 (protein NRT1/ PTR FAMILY 4.2)
- LOC7473471 (protein NRT1/ PTR FAMILY 5.2)
- LOC7473860 (protein NRT1/ PTR FAMILY 5.2)
- LOC7477643 (protein NRT1/ PTR FAMILY 8.2)
- LOC7478551 (protein NRT1/ PTR FAMILY 8.1)
- LOC7479211 (protein NRT1/ PTR FAMILY 6.3)
- LOC7479708 (protein NRT1/ PTR FAMILY 8.1)
- LOC7480107 (protein NRT1/ PTR FAMILY 4.5)
- LOC7483444 (protein NRT1/ PTR FAMILY 4.6)
- LOC7483447 (protein NRT1/ PTR FAMILY 2.11)
- LOC7483752 (protein NRT1/ PTR FAMILY 4.5)
- LOC7484422 (protein NRT1/ PTR FAMILY 1.1)
- LOC7484757 (protein NRT1/ PTR FAMILY 2.11)
- LOC7486530 (protein NRT1/ PTR FAMILY 2.8)
- LOC7486533 (protein NRT1/ PTR FAMILY 5.6)
- LOC7487006 (protein NRT1/ PTR FAMILY 5.4)
- LOC7487298 (protein NRT1/ PTR FAMILY 8.1)
- LOC7487840 (protein NRT1/ PTR FAMILY 2.9)
- LOC7487987 (protein NRT1/ PTR FAMILY 5.6)
- LOC7489880 (protein NRT1/ PTR FAMILY 6.4)
- LOC7491438 (protein NRT1/ PTR FAMILY 6.1)
- LOC7494367 (protein NRT1/ PTR FAMILY 5.9)
- LOC7494433 (protein NRT1/ PTR FAMILY 5.10)
- LOC7495701 (protein NRT1/ PTR FAMILY 1.2)
- Potri.001G376966
- Potri.003G197333
- Potri.006G034000
- Potri.008G045133
- Potri.017G145532
- Potri.018G041600
- Potri.019G079700

Identifier: 24.2.2
Parent bin: Solute transport > carrier-mediated transport
Child terms with annotated genes: Solute transport > carrier-mediated transport > MFS superfamily > SP family (63); Solute transport > carrier-mediated transport > MFS superfamily > nitrate transporter (NRT2) (7); Solute transport > carrier-mediated transport > MFS superfamily > N-acetylglucosamine transporter (NGT) (2); Solute transport > carrier-mediated transport > MFS superfamily > organic anion transporter (OATP) (2); Solute transport > carrier-mediated transport > MFS superfamily > iron-regulated metal cation transporter (FPN) (3); Solute transport > carrier-mediated transport > MFS superfamily > ATP:ADP antiporter (NTT) (2); Solute transport > carrier-mediated transport > MFS superfamily > molybdate anion transporter (MOT2) (4); Solute transport > carrier-mediated transport > MFS superfamily > anion transporter (Fabaceae-N70) (21); Solute transport > carrier-mediated transport > MFS superfamily > solute transporter (UNE2) (3); Solute transport > carrier-mediated transport > MFS superfamily > DHA-1 family (12); Solute transport > carrier-mediated transport > MFS superfamily > OCT family (11); Solute transport > carrier-mediated transport > MFS superfamily > sugar transporter (SUT/SUC) (5); Solute transport > carrier-mediated transport > MFS superfamily > small solute transporter (BT1) (12); Solute transport > carrier-mediated transport > MFS superfamily > phosphate transporter (PHT1) (13); Solute transport > carrier-mediated transport > MFS superfamily > phosphate transporter (PHT4) (9); Solute transport > carrier-mediated transport > MFS superfamily > organic phosphate/glycerol-3-phosphate permease (G3P) (5); Solute transport > carrier-mediated transport > MFS superfamily > anion transporter (NRT1/PTR) (79)
